Organism: Rahnella aquatilis CIP 78.65 = ATCC 33071. Proteins placed by automatic annotation (unreviewed entries).

Sub-pathway: L-ornithine from N(2)-acetyl-L-ornithine (linear)
Step 1 of 1: acetylornithine deacetylase (EC 3.5.1.16). Genes: argE (Rahaq2_4419, H2IXG8)
  N(2)-acetyl-L-ornithine + H2O = L-ornithine + acetate [RHEA:15941]

Sub-pathway: N(2)-acetyl-L-ornithine from L-glutamate
Step 1 of 4: amino-acid N-acetyltransferase (EC 2.3.1.1). Genes: argA (Rahaq2_0898, H2IWZ1)
  L-glutamate + acetyl-CoA = N-acetyl-L-glutamate + CoA + H(+) [RHEA:24292]
Step 2 of 4: acetylglutamate kinase (EC 2.7.2.8). Genes: argB (Rahaq2_4417, H2IXG6)
  N-acetyl-L-glutamate + ATP = N-acetyl-L-glutamyl 5-phosphate + ADP [RHEA:14629]
Step 3 of 4: N-acetyl-gamma-glutamyl-phosphate reductase (EC 1.2.1.38). Genes: argC (Rahaq2_4418, H2IXG7)
  N-acetyl-L-glutamate 5-semialdehyde + phosphate + NADP(+) = N-acetyl-L-glutamyl 5-phosphate + NADPH + H(+) [RHEA:21588]
Step 4 of 4: acetylornithine transaminase (EC 2.6.1.11); succinyldiaminopimelate transaminase (EC 2.6.1.17). Genes: argD (Rahaq2_0303, H2IQI9), argD (Rahaq2_1763, H2ITX8)
  N(2)-acetyl-L-ornithine + 2-oxoglutarate = N-acetyl-L-glutamate 5-semialdehyde + L-glutamate [RHEA:18049]
  N-succinyl-(2S,6S)-2,6-diaminopimelate + 2-oxoglutarate = (S)-2-succinylamino-6-oxoheptanedioate + L-glutamate [RHEA:11960]

Sub-pathway: carbamoyl phosphate from bicarbonate
Step 1 of 1: carbamoyl-phosphate synthase (glutamine-hydrolyzing) (EC 6.3.5.5). Genes: carA (Rahaq2_3873, H2IRU8)
  hydrogencarbonate + L-glutamine + 2 ATP + H2O = carbamoyl phosphate + L-glutamate + 2 ADP + phosphate + 2 H(+) [RHEA:18633]
  L-glutamine + H2O = L-glutamate + NH4(+) [RHEA:15889]
Step 1 of 1: carbamoyl-phosphate synthase (glutamine-hydrolyzing) (EC 6.3.5.5); carbamoyl-phosphate synthase (ammonia) (EC 6.3.4.16). Genes: carB (Rahaq2_3872, H2IRU7)
  hydrogencarbonate + L-glutamine + 2 ATP + H2O = carbamoyl phosphate + L-glutamate + 2 ADP + phosphate + 2 H(+) [RHEA:18633]
  hydrogencarbonate + NH4(+) + 2 ATP = carbamoyl phosphate + 2 ADP + phosphate + 2 H(+) [RHEA:18029]

Sub-pathway: L-arginine from L-ornithine and carbamoyl phosphate
Step 1 of 3: ornithine carbamoyltransferase (EC 2.1.3.3). Genes: argI (Rahaq2_3997, H2ISR6), argI (Rahaq2_4003, H2ISS2)
  carbamoyl phosphate + L-ornithine = L-citrulline + phosphate + H(+) [RHEA:19513]
Step 2 of 3: argininosuccinate synthase (EC 6.3.4.5). Genes: argG (Rahaq2_0838, H2IWT6)
  L-citrulline + L-aspartate + ATP = 2-(N(omega)-L-arginino)succinate + AMP + diphosphate + H(+) [RHEA:10932]
Step 3 of 3: argininosuccinate lyase (EC 4.3.2.1). Genes: argH (Rahaq2_4416, H2IXG5), argH (Rahaq2_2281, H2IZE9)
  2-(N(omega)-L-arginino)succinate = fumarate + L-arginine [RHEA:24020]

Not placed at a step:
Other members. Genes: argR (Rahaq2_4005, H2ISS4), argR (Rahaq2_0491, H2ISV6)

Pathway: L-arginine biosynthesis (amino-acid biosynthesis) in Rahnella aquatilis CIP 78.65 = ATCC 33071.
